RNA degradation - Cupriavidus metallidurans
KEGG pathway rme03018
Organism: Cupriavidus metallidurans (Prokaryotes > Bacteria > Betaproteobacteria > Cupriavidus)
Derived from the reference map by orthology, which does not show that the pathway is active here.
Class: Genetic Information Processing > Folding, sorting and degradation

The correct processing, quality control and turnover of cellular RNA molecules are critical to many aspects in the expression of genetic information. In eukaryotes, two major pathways of mRNA decay exist and both pathways are initiated by poly(A) shortening of the mRNA. In the 5' to 3' pathway, this is followed by decapping which then permits the 5' to 3' exonucleolytic degradation of transcripts. In the 3' to 5' pathway, the exosome, a large multisubunit complex, plays a key role. The exosome exists in archaeal cells, too. In bacteria, endoribonuclease E, a key enzyme involved in RNA decay and processing, organizes a protein complex called degradosome. RNase E or R interacts with the phosphate-dependent exoribonuclease polynucleotide phosphorylase, DEAD-box helicases, and additional factors in the RNA-degrading complex.

[Genes]
nudH (Rmet_3101): (di)nucleoside polyphosphate hydrolase, contains NUDIX domain protein [K08311; EC 3.6.1.-]
rne (Rmet_2440): fused ribonucleaseE: endoribonuclease; RNA-binding protein; RNA degradosome binding protein [K08300; EC 3.1.26.12]
eno (Rmet_1055): enolase [K01689; EC 4.2.1.11]
eno (Rmet_1176): Enolase (2-phosphoglycerate dehydratase 2) (2-phospho-D-glycerate hydro-lyase 2) [K01689; EC 4.2.1.11]
pnp (Rmet_0923): polynucleotide phosphorylase/polyadenylase [K00962; EC 2.7.7.8]
dbpA (Rmet_0015): ATP-dependent RNA helicase, specific for 23S rRNA (fragment) [K11927; EC 5.6.2.7]
rhlE1 (Rmet_0456): RNA helicase [K11927; EC 5.6.2.7]
rhlE (Rmet_2582): RNA helicase [K11927; EC 5.6.2.7]
rnr (Rmet_2092): exoribonuclease R, RNase R [K12573; EC 3.1.13.1]
recQ (Rmet_3328): ATP-dependent DNA helicase [K03654; EC 5.6.2.4]
rho (Rmet_2135): transcription termination factor Rho [K03628]
dnaK (Rmet_2922): chaperone Hsp70, co-chaperone with DnaJ [K04043]
groL (Rmet_0616): Cpn60 chaperonin GroEL, large subunit of GroESL [K04077; EC 5.6.1.7]
hfq (Rmet_2101): host factor I protein (Hfq) [K03666]
Rmet_5251: conserved hypothetical protein [K03666]
ppk (Rmet_2178): polyphosphate kinase, component of RNA degradosome [K00937; EC 2.7.4.1]
Rmet_0550: conserved hypothetical protein [K22468; EC 2.7.4.34]
Rmet_1707: conserved hypothetical protein [K22468; EC 2.7.4.34]
Rmet_4762: conserved hypothetical protein [K22468; EC 2.7.4.34]
pcnB (Rmet_2914): poly(A) polymerase I polynucleotide adenylyltransferase [K00970; EC 2.7.7.19]
